L-lysine biosynthesis via DAP pathway in Leptospira harrisiae

Class: Amino-acid biosynthesis. Proteins placed by automatic annotation (unreviewed entries).

Sub-pathway: (S)-tetrahydrodipicolinate from L-aspartate
Step 1 of 4: aspartate kinase (EC 2.7.2.4). Genes: CH364_16035 (A0A2N0AHC0)
  L-aspartate + ATP = 4-phospho-L-aspartate + ADP [RHEA:23776]
Step 3 of 4: 4-hydroxy-tetrahydrodipicolinate synthase (EC 4.3.3.7). Genes: dapA (CH364_02565, A0A2N0ALP2)
  L-aspartate 4-semialdehyde + pyruvate = (2S,4S)-4-hydroxy-2,3,4,5-tetrahydrodipicolinate + H2O + H(+) [RHEA:34171]
Step 4 of 4: 4-hydroxy-tetrahydrodipicolinate reductase (EC 1.17.1.8). Genes: dapB (CH364_02570, A0A2N0ALH4)
  (S)-2,3,4,5-tetrahydrodipicolinate + NAD(+) + H2O = (2S,4S)-4-hydroxy-2,3,4,5-tetrahydrodipicolinate + NADH + H(+) [RHEA:35323]
  (S)-2,3,4,5-tetrahydrodipicolinate + NADP(+) + H2O = (2S,4S)-4-hydroxy-2,3,4,5-tetrahydrodipicolinate + NADPH + H(+) [RHEA:35331]

Sub-pathway: LL-2,6-diaminopimelate from (S)-tetrahydrodipicolinate (aminotransferase route)
Step 1 of 1: LL-diaminopimelate aminotransferase (EC 2.6.1.83). Genes: dapL (CH364_04005, A0A2N0AMB1)
  (2S,6S)-2,6-diaminopimelate + 2-oxoglutarate = (S)-2,3,4,5-tetrahydrodipicolinate + L-glutamate + H2O + H(+) [RHEA:23988]

Sub-pathway: DL-2,6-diaminopimelate from LL-2,6-diaminopimelate
Step 1 of 1: diaminopimelate epimerase (EC 5.1.1.7). Genes: dapF (CH364_01815, A0A2N0AL67)
  (2S,6S)-2,6-diaminopimelate = meso-2,6-diaminopimelate [RHEA:15393]

Not placed at a step:
Other members. Genes: asd (CH364_16695, A0A2N0AGB8)
